L-methionine biosynthesis via de novo pathway in Phytohabitans houttuyneae

Class: Amino-acid biosynthesis. Proteins placed by automatic annotation (unreviewed entries).

Sub-pathway: L-homoserine from L-aspartate
Step 1 of 3: aspartate kinase (EC 2.7.2.4). Genes: Phou_005460 (A0A6V8K321), Phou_042910 (A0A6V8KCF7)
  L-aspartate + ATP = 4-phospho-L-aspartate + ADP [RHEA:23776]
Step 2 of 3: aspartate-semialdehyde dehydrogenase (EC 1.2.1.11). Genes: asd (Phou_042920, A0A6V8K4K0)
  L-aspartate 4-semialdehyde + phosphate + NADP(+) = 4-phospho-L-aspartate + NADPH + H(+) [RHEA:24284]
Step 3 of 3: homoserine dehydrogenase (EC 1.1.1.3). Genes: Phou_093170 (A0A6V8KTJ8)
  L-homoserine + NAD(+) = L-aspartate 4-semialdehyde + NADH + H(+) [RHEA:15757]
  L-homoserine + NADP(+) = L-aspartate 4-semialdehyde + NADPH + H(+) [RHEA:15761]

Sub-pathway: L-methionine from L-homocysteine (MetH route)
Step 1 of 1: methionine synthase (EC 2.1.1.13). Genes: Phou_085170 (A0A6V8KRA9)
  (6S)-5-methyl-5,6,7,8-tetrahydrofolate + L-homocysteine = (6S)-5,6,7,8-tetrahydrofolate + L-methionine [RHEA:11172]

Sub-pathway: O-acetyl-L-homoserine from L-homoserine
Step 1 of 1: homoserine O-acetyltransferase (EC 2.3.1.31). Genes: metX (Phou_080710, A0A6V8KNF2)
  L-homoserine + acetyl-CoA = O-acetyl-L-homoserine + CoA [RHEA:13701]

Not placed at a step:
Other members. Genes: metE_1 (Phou_035660, A0A6V8KBN2)
